Glycerophospholipid metabolism in Aeribacillus pallidus 8m3
Subsystem of EMBL GEMs Aeribacillus pallidus 8m3, a genome-scale metabolic model of Aeribacillus pallidus 8m3. It holds 81 reactions and 11 genes.
The model file names no subsystems; reactions are grouped by the subsystem or pathway that their identifiers have in BiGG, VMH, KEGG or MetaCyc, so a group may be only a fragment of its pathway.

reaction | equation | compartment | EC | gene rule | PMID
Acyl-(acyl carrier protein):phosphate acyltransferase (C12:0) | Dodecanoyl-ACP (n-C12:0ACP) + H+ + Phosphate -> Acyl carrier protein + Dodecanoly-phosphate (n-C12:0) | cytosol | - | WP_063388439.1 | -
Acyl-phosphate:glycerol-3-phosphate acyltransferase (C12:0) | Dodecanoly-phosphate (n-C12:0) + Glycerol 3-phosphate -> 1-dodecanoyl-sn-glycerol 3-phosphate + H+ + Phosphate | cytosol | - | WP_063387681.1 | -
1-tetradecanoyl-sn-glycerol 3-phosphate O-acyltransferase (n-C12:0) | 1-dodecanoyl-sn-glycerol 3-phosphate + Dodecanoyl-ACP (n-C12:0ACP) -> Acyl carrier protein + 1,2-didodecanoyl-sn-glycerol 3-phosphate | cytosol | 2.3.1.51 | WP_082830333.1 | -
CDP-diacylglycerol synthetase (n-C12:0) | CTP + H+ + 1,2-didodecanoyl-sn-glycerol 3-phosphate -> CDP-1,2-didodecanoylglycerol + Diphosphate | cytosol | 2.7.7.41 | WP_063387390.1 | -
Phosphatidylserine syntase (n-C12:0) | CDP-1,2-didodecanoylglycerol + L-Serine -> CMP + H+ + Phosphatidylserine (didodecanoyl, n-C12:0) | cytosol | 2.7.8.8 | - | -
Phosphatidylserine decarboxylase (n-C12:0) | H+ + Phosphatidylserine (didodecanoyl, n-C12:0) -> CO2 + Phosphatidylethanolamine (didodecanoyl, n-C12:0) | cytosol | 4.1.1.65 | - | -
Acyl-(acyl carrier protein):phosphate acyltransferase (C14:0) | H+ + Myristoyl-ACP (n-C14:0ACP) + Phosphate -> Acyl carrier protein + Tetradecanoyl-phosphate (n-C14:0) | cytosol | - | WP_063388439.1 | -
Acyl-phosphate:glycerol-3-phosphate acyltransferase (C14:0) | Glycerol 3-phosphate + Tetradecanoyl-phosphate (n-C14:0) -> 1-tetradecanoyl-sn-glycerol 3-phosphate + H+ + Phosphate | cytosol | - | WP_063387681.1 | -
1-tetradecanoyl-sn-glycerol 3-phosphate O-acyltransferase (n-C14:0) | 1-tetradecanoyl-sn-glycerol 3-phosphate + Myristoyl-ACP (n-C14:0ACP) -> Acyl carrier protein + 1,2-ditetradecanoyl-sn-glycerol 3-phosphate | cytosol | 2.3.1.51 | WP_082830333.1 | -
CDP-diacylglycerol synthetase (n-C14:0) | CTP + H+ + 1,2-ditetradecanoyl-sn-glycerol 3-phosphate -> CDP-1,2-ditetradecanoylglycerol + Diphosphate | cytosol | 2.7.7.41 | WP_063387390.1 | -
Phosphatidylserine syntase (n-C14:0) | CDP-1,2-ditetradecanoylglycerol + L-Serine -> CMP + H+ + Phosphatidylserine (ditetradecanoyl, n-C14:0) | cytosol | - | - | -
Phosphatidylserine decarboxylase (n-C14:0) | H+ + Phosphatidylserine (ditetradecanoyl, n-C14:0) -> CO2 + Phosphatidylethanolamine (ditetradecanoyl, n-C14:0) | cytosol | - | - | -
Acyl-(acyl carrier protein):phosphate acyltransferase (C14:1) | H+ + Phosphate + Cis-tetradec-7-enoyl-[acyl-carrier protein] (n-C14:1) -> Acyl carrier protein + Tetradecanoyl-phosphate (n-C14:1) | cytosol | - | WP_063388439.1 | -
Acyl-phosphate:glycerol-3-phosphate acyltransferase (C14:1) | Glycerol 3-phosphate + Tetradecanoyl-phosphate (n-C14:1) -> 1-tetradec-7-enoyl-sn-glycerol 3-phosphate + H+ + Phosphate | cytosol | - | WP_063387681.1 | -
1-tetradec-7-enoyl-sn-glycerol 3-phosphate O-acyltransferase (n-C14:1) | 1-tetradec-7-enoyl-sn-glycerol 3-phosphate + Cis-tetradec-7-enoyl-[acyl-carrier protein] (n-C14:1) -> Acyl carrier protein + 1,2-ditetradec-7-enoyl-sn-glycerol 3-phosphate | cytosol | 2.3.1.51 | WP_082830333.1 | -
Acyl-(acyl carrier protein):phosphate acyltransferase (C16:0) | H+ + Palmitoyl-ACP (n-C16:0ACP) + Phosphate -> Acyl carrier protein + Hexadecanoyl-phosphate (n-C16:0) | cytosol | - | WP_063388439.1 | -
Acyl-phosphate:glycerol-3-phosphate acyltransferase (C16:0) | Glycerol 3-phosphate + Hexadecanoyl-phosphate (n-C16:0) -> 1-hexadecanoyl-sn-glycerol 3-phosphate + H+ + Phosphate | cytosol | - | WP_063387681.1 | -
1-hexadecanoyl-sn-glycerol 3-phosphate O-acyltransferase (n-C16:0) | 1-hexadecanoyl-sn-glycerol 3-phosphate + Palmitoyl-ACP (n-C16:0ACP) -> Acyl carrier protein + 1,2-dihexadecanoyl-sn-glycerol 3-phosphate | cytosol | 2.3.1.51 | WP_063388603.1 or WP_082830333.1 | -
CDP-diacylglycerol synthetase (n-C16:0) | CTP + H+ + 1,2-dihexadecanoyl-sn-glycerol 3-phosphate -> CDP-1,2-dihexadecanoylglycerol + Diphosphate | cytosol | 2.7.7.41 | WP_063387390.1 | -
Phosphatidylserine syntase (n-C16:0) | CDP-1,2-dihexadecanoylglycerol + L-Serine -> CMP + H+ + Phosphatidylserine (dihexadecanoyl, n-C16:0) | cytosol | 2.7.8.8 | - | -
Phosphatidylserine decarboxylase (n-C16:0) | H+ + Phosphatidylserine (dihexadecanoyl, n-C16:0) -> CO2 + Phosphatidylethanolamine (dihexadecanoyl, n-C16:0) | cytosol | 4.1.1.65 | - | -
Acyl-(acyl carrier protein):phosphate acyltransferase (C16:1) | H+ + Cis-hexadec-9-enoyl-[acyl-carrier protein] (n-C16:1) + Phosphate -> Acyl carrier protein + Hexadecanoyl-phosphate (n-C16:1) | cytosol | - | WP_063388439.1 | -
Acyl-phosphate:glycerol-3-phosphate acyltransferase (C16:1) | Glycerol 3-phosphate + Hexadecanoyl-phosphate (n-C16:1) -> 1-hexadec-9-enoyl-sn-glycerol 3-phosphate + H+ + Phosphate | cytosol | - | WP_063387681.1 | -
1-hexadec-7-enoyl-sn-glycerol 3-phosphate O-acyltransferase (n-C16:1) | 1-hexadec-9-enoyl-sn-glycerol 3-phosphate + Cis-hexadec-9-enoyl-[acyl-carrier protein] (n-C16:1) -> Acyl carrier protein + 1,2-dihexadec-9-enoyl-sn-glycerol 3-phosphate | cytosol | 2.3.1.51 | WP_063388603.1 or WP_082830333.1 | -
CDP-diacylglycerol synthetase (n-C16:1) | CTP + H+ + 1,2-dihexadec-9-enoyl-sn-glycerol 3-phosphate -> CDP-1,2-dihexadec-9-enoylglycerol + Diphosphate | cytosol | 2.7.7.41 | WP_063387390.1 | -
Phosphatidylserine syntase (n-C16:1) | CDP-1,2-dihexadec-9-enoylglycerol + L-Serine -> CMP + H+ + Phosphatidylserine (dihexadec-9-enoyl, n-C16:1) | cytosol | 2.7.8.8 | - | -
Phosphatidylserine decarboxylase (n-C16:1) | H+ + Phosphatidylserine (dihexadec-9-enoyl, n-C16:1) -> CO2 + Phosphatidylethanolamine (dihexadec-9enoyl, n-C16:1) | cytosol | 4.1.1.65 | - | -
Acyl-(acyl carrier protein):phosphate acyltransferase (C18:0) | H+ + Octadecanoyl-ACP (n-C18:0ACP) + Phosphate -> Acyl carrier protein + Octadecanoyl-phosphate (n-C18:0) | cytosol | - | WP_063388439.1 | -
Acyl-phosphate:glycerol-3-phosphate acyltransferase (C18:0) | Glycerol 3-phosphate + Octadecanoyl-phosphate (n-C18:0) -> 1-octadecanoyl-sn-glycerol 3-phosphate + H+ + Phosphate | cytosol | - | WP_063387681.1 | -
1-octadecanoyl-sn-glycerol 3-phosphate O-acyltransferase (n-C18:0) | 1-octadecanoyl-sn-glycerol 3-phosphate + Octadecanoyl-ACP (n-C18:0ACP) -> Acyl carrier protein + 1,2-dioctadecanoyl-sn-glycerol 3-phosphate | cytosol | 2.3.1.51 | WP_063388603.1 or WP_082830333.1 | -
CDP-diacylglycerol synthetase (n-C18:0) | CTP + H+ + 1,2-dioctadecanoyl-sn-glycerol 3-phosphate -> CDP-1,2-dioctadecanoylglycerol + Diphosphate | cytosol | 2.7.7.41 | WP_063387390.1 | -
Phosphatidylserine syntase (n-C18:0) | CDP-1,2-dioctadecanoylglycerol + L-Serine -> CMP + H+ + Phosphatidylserine (dioctadecanoyl, n-C18:0) | cytosol | 2.7.8.8 | - | -
Phosphatidylserine decarboxylase (n-C18:0) | H+ + Phosphatidylserine (dioctadecanoyl, n-C18:0) -> CO2 + Phosphatidylethanolamine (dioctadecanoyl, n-C18:0) | cytosol | 4.1.1.65 | - | -
Acyl-(acyl carrier protein):phosphate acyltransferase (C18:1) | H+ + Cis-octadec-11-enoyl-[acyl-carrier protein] (n-C18:1) + Phosphate -> Acyl carrier protein + Octadecanoyl-phosphate (n-C18:1) | cytosol | - | WP_063388439.1 | -
Acyl-phosphate:glycerol-3-phosphate acyltransferase (C18:1) | Glycerol 3-phosphate + Octadecanoyl-phosphate (n-C18:1) -> 1-octadec-11-enoyl-sn-glycerol 3-phosphate + H+ + Phosphate | cytosol | - | WP_063387681.1 | -
1-octadec-7-enoyl-sn-glycerol 3-phosphate O-acyltransferase (n-C18:1) | 1-octadec-11-enoyl-sn-glycerol 3-phosphate + Cis-octadec-11-enoyl-[acyl-carrier protein] (n-C18:1) -> Acyl carrier protein + 1,2-dioctadec-11-enoyl-sn-glycerol 3-phosphate | cytosol | 2.3.1.51 | WP_063388603.1 or WP_082830333.1 | -
CDP-diacylglycerol synthetase (n-C18:1) | CTP + H+ + 1,2-dioctadec-11-enoyl-sn-glycerol 3-phosphate -> CDP-1,2-dioctadec-11-enoylglycerol + Diphosphate | cytosol | 2.7.7.41 | WP_063387390.1 | -
Phosphatidylglycerol synthase (n-C18:1) | CDP-1,2-dioctadec-11-enoylglycerol + Glycerol 3-phosphate -> CMP + H+ + Phosphatidylglycerophosphate (dioctadec-11-enoyl, n-C18:1) | cytosol | 2.7.8.5 | - | -
Phosphatidylglycerol phosphate phosphatase (n-C18:1) | H2O + Phosphatidylglycerophosphate (dioctadec-11-enoyl, n-C18:1) -> Phosphatidylglycerol (dioctadec-11-enoyl, n-C18:1) + Phosphate | cytosol | 3.1.3.27 | - | -
Acylphosphatase (C18:1) | H2O + Octadecanoyl-phosphate (n-C18:1) -> 2 H+ + Octadecenoate (n-C18:1) + Phosphate | cytosol | - | - | -
2-acyl-glycerophospho-ethanolamine acyltransferase (n-C18:1) | 2-Acyl-sn-glycero-3-phosphoethanolamine (n-C18:1) + ATP + Octadecenoate (n-C18:1) -> AMP + Phosphatidylethanolamine (dioctadec-11-enoyl, n-C18:1) + Diphosphate | cytosol | - | - | -
Aldose reductase (acetol) | Acetol + H+ + Nicotinamide adenine dinucleotide - reduced -> (R)-Propane-1,2-diol + Nicotinamide adenine dinucleotide | cytosol | - | WP_063387244.1 | -
Lysophospholipase L2 (2-acylglycerophosphotidate, n-C14:0) | 2-tetradecanoyl-sn-glycerol 3-phosphate + H2O -> Glycerol 3-phosphate + 2 H+ + Tetradecanoate (n-C14:0) | cytosol | 3.1.1.5 | - | -
Glycerol-3-phosphate acyltransferase (C12:0) | Dodecanoyl-ACP (n-C12:0ACP) + Glycerol 3-phosphate -> 1-dodecanoyl-sn-glycerol 3-phosphate + Acyl carrier protein | cytosol | 2.3.1.15 | WP_063388439.1 | -
Glycerol-3-phosphate acyltransferase (C14:0) | Glycerol 3-phosphate + Myristoyl-ACP (n-C14:0ACP) -> 1-tetradecanoyl-sn-glycerol 3-phosphate + Acyl carrier protein | cytosol | 2.3.1.15 | WP_063388439.1 | -
Glycerol-3-phosphate acyltransferase (C16:0) | Glycerol 3-phosphate + Palmitoyl-ACP (n-C16:0ACP) -> 1-hexadecanoyl-sn-glycerol 3-phosphate + Acyl carrier protein | cytosol | 2.3.1.15 | WP_063387681.1 or WP_063388439.1 | -
Glycerol-3-phosphate acyltransferase (C16:1) | Glycerol 3-phosphate + Cis-hexadec-9-enoyl-[acyl-carrier protein] (n-C16:1) -> 1-hexadec-9-enoyl-sn-glycerol 3-phosphate + Acyl carrier protein | cytosol | 2.3.1.15 | WP_063387681.1 or WP_063388439.1 | -
Glycerol-3-phosphate acyltransferase (C18:0) | Glycerol 3-phosphate + Octadecanoyl-ACP (n-C18:0ACP) -> 1-octadecanoyl-sn-glycerol 3-phosphate + Acyl carrier protein | cytosol | 2.3.1.15 | WP_063387681.1 or WP_063388439.1 | -
Glycerol-3-phosphate acyltransferase (C18:1) | Glycerol 3-phosphate + Cis-octadec-11-enoyl-[acyl-carrier protein] (n-C18:1) -> 1-octadec-11-enoyl-sn-glycerol 3-phosphate + Acyl carrier protein | cytosol | 2.3.1.15 | WP_063387681.1 or WP_063388439.1 | -
Glycerol-3-phosphate dehydrogenase (NAD) | Glycerol 3-phosphate + Nicotinamide adenine dinucleotide <-> Dihydroxyacetone phosphate + H+ + Nicotinamide adenine dinucleotide - reduced | cytosol | 1.1.1.94 | WP_063388597.1 or WP_063388669.1 | -
Glycerol 3 phosphate dehydrogenase  menaquinone 7 | Glycerol 3-phosphate + Menaquinone 7 -> Dihydroxyacetone phosphate + Menaquinol 7 | cytosol | - | WP_063387203.1 | -
Lysophospholipase L2 (2-acylglycerophosphotidate, n-C14:1) | 2-tetradec-7-enoyl-sn-glycerol 3-phosphate + H2O -> Glycerol 3-phosphate + 2 H+ + Tetradecenoate (n-C14:1) | cytosol | 3.1.1.5 | - | -
2-acyl-glycerophospho-ethanolamine acyltransferase (n-C14:1) | 2-Acyl-sn-glycero-3-phosphoethanolamine (n-C14:1) + ATP + Tetradecenoate (n-C14:1) -> AMP + Phosphatidylethanolamine (ditetradec-7-enoyl, n-C14:1) + Diphosphate | cytosol | - | - | -
Lysophospholipase L2 (2-acylglycerophosphotidate, n-C16:0) | 2-hexadecanoyl-sn-glycerol 3-phosphate + H2O -> Glycerol 3-phosphate + 2 H+ + Hexadecanoate (n-C16:0) | cytosol | 3.1.1.5 | - | -
Lysophospholipase L2 (2-acylglycerophosphotidate, n-C16:1) | 2-hexadec-9-enoyl-sn-glycerol 3-phosphate + H2O -> Glycerol 3-phosphate + 2 H+ + Hexadecenoate (n-C16:1) | cytosol | - | - | -
Lysophospholipase L2 (2-acylglycerophosphotidate, n-C18:0) | 2-octadecanoyl-sn-glycerol 3-phosphate + H2O -> Glycerol 3-phosphate + 2 H+ + Octadecanoate (n-C18:0) | cytosol | 3.1.1.5 | - | -
Lysophospholipase L2 (2-acylglycerophosphotidate, n-C18:1) | 2-octadec-11-enoyl-sn-glycerol 3-phosphate + H2O -> Glycerol 3-phosphate + 2 H+ + Octadecenoate (n-C18:1) | cytosol | - | - | -
Lysophospholipase L2 (2-acylglycerophosphoethanolamine, n-C16:0) | 2-Acyl-sn-glycero-3-phosphoethanolamine (n-C16:0) + H2O -> Sn-Glycero-3-phosphoethanolamine + H+ + Hexadecanoate (n-C16:0) | cytosol | 3.1.1.5 | WP_063386649.1 | -
Glycerophosphodiester phosphodiesterase (Glycerophosphoethanolamine) | Sn-Glycero-3-phosphoethanolamine + H2O -> Ethanolamine + Glycerol 3-phosphate + H+ | cytosol | 3.1.4.46 | WP_082830386.1 | -
Lysophospholipase L2 (2-acylglycerophosphoethanolamine, n-C16:1) | 2-Acyl-sn-glycero-3-phosphoethanolamine (n-C16:1) + H2O -> Sn-Glycero-3-phosphoethanolamine + H+ + Hexadecenoate (n-C16:1) | cytosol | - | - | -
Lysophospholipase L2 (2-acylglycerophosphoethanolamine, n-C18:0) | 2-Acyl-sn-glycero-3-phosphoethanolamine (n-C18:0) + H2O -> Sn-Glycero-3-phosphoethanolamine + H+ + Octadecanoate (n-C18:0) | cytosol | 3.1.1.5 | WP_063386649.1 | -
Lysophospholipase L2 (2-acylglycerophosphoglycerol, n-C18:1) | 2-Acyl-sn-glycero-3-phosphoglycerol (n-C18:1) + H2O -> Glycerophosphoglycerol + H+ + Octadecenoate (n-C18:1) | cytosol | - | - | -
Glycerophosphodiester phosphodiesterase (Glycerophosphoglycerol) | Glycerophosphoglycerol + H2O -> Glycerol + Glycerol 3-phosphate + H+ | cytosol | 3.1.4.46 | WP_082830386.1 | -
Phospholipase A1 (phosphatidate, n-C14:0) (periplasm) | H2O + 1,2-ditetradecanoyl-sn-glycerol 3-phosphate -> 2-tetradecanoyl-sn-glycerol 3-phosphate + Tetradecanoate (n-C14:0) | periplasm | 3.1.1.32 | - | -
Phospholipase A1 (phosphatidate, n-C14:1) (periplasm) | H2O + 1,2-ditetradec-7-enoyl-sn-glycerol 3-phosphate -> 2-tetradec-7-enoyl-sn-glycerol 3-phosphate + Tetradecenoate (n-C14:1) | periplasm | 3.1.1.32 | - | -
Phospholipase A1 (phosphatidate, n-C16:0) (periplasm) | H2O + 1,2-dihexadecanoyl-sn-glycerol 3-phosphate -> 2-hexadecanoyl-sn-glycerol 3-phosphate + Hexadecanoate (n-C16:0) | periplasm | 3.1.1.32 | - | -
Phospholipase A1 (phosphatidate, n-C16:1) (periplasm) | H2O + 1,2-dihexadec-9-enoyl-sn-glycerol 3-phosphate -> 2-hexadec-9-enoyl-sn-glycerol 3-phosphate + Hexadecenoate (n-C16:1) | periplasm | - | - | -
Phospholipase A1 (phosphatidate, n-C18:0) (periplasm) | H2O + 1,2-dioctadecanoyl-sn-glycerol 3-phosphate -> 2-octadecanoyl-sn-glycerol 3-phosphate + Octadecanoate (n-C18:0) | periplasm | 3.1.1.32 | - | -
Phospholipase A1 (phosphatidate, n-C18:1) (periplasm) | H2O + 1,2-dioctadec-11-enoyl-sn-glycerol 3-phosphate -> 2-octadec-11-enoyl-sn-glycerol 3-phosphate + Octadecenoate (n-C18:1) | periplasm | - | - | -
Phospholipase A1 (phosphatidylethanolamine, n-C14:1) (periplasm) | H2O + Phosphatidylethanolamine (ditetradec-7-enoyl, n-C14:1) -> 2-Acyl-sn-glycero-3-phosphoethanolamine (n-C14:1) + H+ + Tetradecenoate (n-C14:1) | periplasm | - | - | -
Phospholipase A1 (phosphatidylethanolamine, n-C16:0) (periplasm) | H2O + Phosphatidylethanolamine (dihexadecanoyl, n-C16:0) -> 2-Acyl-sn-glycero-3-phosphoethanolamine (n-C16:0) + H+ + Hexadecanoate (n-C16:0) | periplasm | 3.1.1.32 | - | -
Phospholipase A1 (phosphatidylethanolamine, n-C16:1) (periplasm) | H2O + Phosphatidylethanolamine (dihexadec-9enoyl, n-C16:1) -> 2-Acyl-sn-glycero-3-phosphoethanolamine (n-C16:1) + H+ + Hexadecenoate (n-C16:1) | periplasm | - | - | -
Phospholipase A1 (phosphatidylethanolamine, n-C18:0) (periplasm) | H2O + Phosphatidylethanolamine (dioctadecanoyl, n-C18:0) -> 2-Acyl-sn-glycero-3-phosphoethanolamine (n-C18:0) + H+ + Octadecanoate (n-C18:0) | periplasm | 3.1.1.32 | - | -
Phospholipase A1 (phosphatidylethanolamine, n-C18:1) (periplasm) | H2O + Phosphatidylethanolamine (dioctadec-11-enoyl, n-C18:1) -> 2-Acyl-sn-glycero-3-phosphoethanolamine (n-C18:1) + H+ + Octadecenoate (n-C18:1) | periplasm | - | - | -
Phospholipase A1 (phosphatidylglycerol, n-C18:1) (periplasm) | H2O + Phosphatidylglycerol (dioctadec-11-enoyl, n-C18:1) -> 2-Acyl-sn-glycero-3-phosphoglycerol (n-C18:1) + H+ + Octadecenoate (n-C18:1) | periplasm | - | - | -
Phospholipase A2 (phosphatidate, n-C12:0) (periplasm) | H2O + 1,2-didodecanoyl-sn-glycerol 3-phosphate -> 1-dodecanoyl-sn-glycerol 3-phosphate + Dodecanoate (n-C12:0) + H+ | periplasm | 3.1.1.4 | - | -
Lysophospholipase L1 (2-acylglycerophosphotidate, n-C12:0) (periplasm) | 1-dodecanoyl-sn-glycerol 3-phosphate + H2O -> Dodecanoate (n-C12:0) + Glycerol 3-phosphate + H+ | periplasm | 3.1.1.5 | - | -
Phospholipase A2 (phosphatidylethanolamine, n-C12:0) (periplasm) | H2O + Phosphatidylethanolamine (didodecanoyl, n-C12:0) -> 1-Acyl-sn-glycero-3-phosphoethanolamine (n-C12:0) + Dodecanoate (n-C12:0) + H+ | periplasm | - | - | -
Lysophospholipase L1 (2-acylglycerophosphoethanolamine, n-C12:0) (periplasm) | 1-Acyl-sn-glycero-3-phosphoethanolamine (n-C12:0) + H2O -> Dodecanoate (n-C12:0) + Sn-Glycero-3-phosphoethanolamine + H+ | periplasm | - | - | -
Phospholipase A2 (phosphatidylethanolamine, n-C14:0) (periplasm) | H2O + Phosphatidylethanolamine (ditetradecanoyl, n-C14:0) -> 1-Acyl-sn-glycero-3-phosphoethanolamine (n-C14:0) + H+ + Tetradecanoate (n-C14:0) | periplasm | - | - | -
Lysophospholipase L1 (2-acylglycerophosphoethanolamine, n-C14:0) (periplasm) | 1-Acyl-sn-glycero-3-phosphoethanolamine (n-C14:0) + H2O -> Sn-Glycero-3-phosphoethanolamine + H+ + Tetradecanoate (n-C14:0) | periplasm | - | - | -